2490633.3 (emmamglass/ProbioticsAndWomensHealth): Streptomycin biosynthesis
Organism: Streptococcus periodonticum
6 reactions and 10 genes.
The model file names no subsystems; reactions are grouped by the subsystem or pathway that their identifiers have in BiGG, VMH, KEGG or MetaCyc, so a group may be only a fragment of its pathway.
The model names genes by KEGG entries, such as bce:BC0441. These are probably homologs, not this organism's own genes.

- D-Glucose + ATP ⇌ D-glucose-6-phosphate + ADP + H+ in the cytosol. Hexokinase (EC 2.7.1.1, 2.7.1.2), encoded by bce:BC0441 or sang:SAIN_1042 or bfn:OI25_705 or sui:SSUJS14_0202 or myl:C3E77_01360.
- Inositol 3-phosphate + H2O → Phosphate + L-Inositol in the cytosol. Myo-Inositol-1(Or 4)-Monophosphatase (EC 3.1.3.25), encoded by spei:EHW89_05265.
- Glucose-1-phosphate + TTP ⇌ PPi + dTDPglucose in the cytosol. Dttp:Alpha-D-Glucose-1-Phosphate Thymidylyltransferase (EC 2.7.7.24), encoded by sanc:SANR_0664.
- dTDPglucose → dTDP-4-oxo-6-deoxy-D-glucose + H2O in the cytosol. Dtdp-Glucose 4,6-Dehydratase (EC 4.2.1.46), encoded by spei:EHW89_03115.
- dTDP-4-oxo-6-deoxy-D-glucose ⇌ dTDP-4-oxo-L-rhamnose in the cytosol. dTDP-4-dehydro-6-deoxy-D-glucose 3,5-epimerase (EC 5.1.3.13), encoded by spei:EHW89_03110.
- NADPH + H+ + dTDP-4-oxo-L-rhamnose ⇌ dTDP-rhamnose + NADP in the cytosol. Dtdp-4-Dehydrorhamnose Reductase (EC 1.1.1.133), encoded by spei:EHW89_03145.

Genes: bce:BC0441, sang:SAIN_1042, bfn:OI25_705, sui:SSUJS14_0202, myl:C3E77_01360, spei:EHW89_05265, spei:EHW89_03115, spei:EHW89_03110, sanc:SANR_0664, spei:EHW89_03145